Fatty acid degradation - Amygdalobacter nucleatus
KEGG pathway anq00071
Organism: Amygdalobacter nucleatus (Prokaryotes > Bacteria > Clostridia > Amygdalobacter)
Derived from the reference map by orthology, which does not show that the pathway is active here.
Class: Metabolism > Lipid metabolism

[Reactions]
* Hexadecanoic acid <=> Palmitoyl-CoA. ATP + Hexadecanoic acid + CoA <=> AMP + Palmitoyl-CoA + Diphosphate (R01280, EC 6.2.1.3). Catalysed by long-chain-fatty-acid---CoA ligase: PYS63_01605, PYS63_06020, PYS63_06580.
* Primary alcohol <=> Aldehyde. Primary alcohol + NAD+ <=> Aldehyde + NADH + H+ (R00623, EC 1.1.1.1). Catalysed by acetaldehyde dehydrogenase / alcohol dehydrogenase: adhE (PYS63_02530).

[Modules complete in this genome]
* beta-Oxidation, acyl-CoA synthesis (M00086)
